AMP biosynthesis via salvage pathway in Streptomyces sedi

Class: Purine metabolism. Proteins placed by automatic annotation (unreviewed entries).

Sub-pathway: AMP from ADP
Step 1 of 1: adenylate kinase (EC 2.7.4.3). Genes: adk (FH715_15865, A0A5C4UZA4)
  AMP + ATP = 2 ADP [RHEA:12973]

Sub-pathway: AMP from adenine
Step 1 of 1: adenine phosphoribosyltransferase (EC 2.4.2.7). Genes: apt (FH715_20875, A0A5C4UV37)
  AMP + diphosphate = 5-phospho-alpha-D-ribose 1-diphosphate + adenine [RHEA:16609]
